Methane metabolism in Ochrobactrum intermedium LMG 3301
Subsystem of AGORA2 Ochrobactrum intermedium LMG 3301, a genome-scale metabolic model of Ochrobactrum intermedium LMG 3301, version 2.01. It holds 3 reactions and 2 genes.
Reactions are grouped by the subsystem they have in other AGORA2 strains.

- D-arabino-6-Phospho-hex-3-ulose ⇌ D-Fructose 6-phosphate in the cytoplasm. 6-phospho-3-hexuloisomerase (EC 5.3.1.27), encoded by g.2725.peg.2249. MetaNetX MNXR85335.
- hydroxymethylglutathione + NAD+ ⇌ S-formylglutathionate(1-) + H+ + NADH in the cytoplasm. formaldehyde dehydrogenase (EC 1.1.1, 1.1.1.284), encoded by g.2725.peg.694. MetaNetX MNXR2062.
- S-(hydroxymethyl)glutathione(1-) + NADP+ ⇌ S-formylglutathionate(1-) + H+ + NADPH in the cytoplasm. S-(hydroxymethyl)glutathione:NADP+ oxidoreductase (EC 1.1.1.284), encoded by g.2725.peg.694. MetaNetX MNXR8605.

Genes: g.2725.peg.2249, g.2725.peg.694